A KEGG organism pathway
Organism: Formosa sp. Hel1_33_131 (Prokaryotes > Bacteria > Bacteroidota > Formosa)
Projected from a reference pathway through KEGG orthologs, so not all of it need apply to this organism.

## Genes
FORMB_14840: glycosylasparaginase [K01444; EC 3.5.1.26]
FORMB_24730: glycoside hydrolase, GH30 family [K01201; EC 3.2.1.45]

The pathway described above: Other glycan degradation - Formosa sp. Hel1_33_131
KEGG pathway for00511
Class: Metabolism > Glycan biosynthesis and metabolism
